Organism: Chryseobacterium limigenitum. Proteins placed by automatic annotation (unreviewed entries).

Member: UDP-glucose 4-epimerase (EC 5.1.3.2). Genes: SAMN05216324_11868 (A0A1K2IVL6)
  UDP-alpha-D-glucose = UDP-alpha-D-galactose [RHEA:22168]

Pathway: galactose metabolism (carbohydrate metabolism) in Chryseobacterium limigenitum.
